A KEGG organism pathway
Organism: Cercocebus atys (sooty mangabey) (Eukaryotes > Animals > Mammals > Primates)
Genes are placed on KEGG's reference pathway by orthology. The organism may not use every step.

## Interactions and regulation (reference wiring, genes placed by orthology)
  NFS1 activates TST/MPST.
  TST/MPST activates MOCS3.
  CTU1 activates CTU2.
  NFS1 activates MOCS3.
  URM1 activates MOCS3.
  MOCS2 binds MOCS3.

## Genes
  TST (105575812): thiosulfate sulfurtransferase [K01011; EC 2.8.1.1, 2.8.1.2]
  MPST (105575813): 3-mercaptopyruvate sulfurtransferase [K01011; EC 2.8.1.1, 2.8.1.2]
  MOCS2 (105598093): molybdopterin synthase catalytic subunit [K03635; EC 2.8.1.12]
  NFS1 (105582330): cysteine desulfurase, mitochondrial isoform X1 [K04487; EC 2.8.1.7]
  MOCS3 (105585380): adenylyltransferase and sulfurtransferase MOCS3 [K11996; EC 2.7.7.80, 2.8.1.11]
  URM1 (105576225): ubiquitin-related modifier 1 isoform X1 [K12161]
  CTU1 (105595354): cytoplasmic tRNA 2-thiolation protein 1 [K14168; EC 2.7.7.-]
  CTU2 (105588852): cytoplasmic tRNA 2-thiolation protein 2 [K14169]

Name of this pathway: Sulfur relay system - Cercocebus atys (sooty mangabey)
KEGG pathway caty04122
Class: Genetic Information Processing > Folding, sorting and degradation
